Organism: Natrialba magadii ATCC 43099, genome GCF_000025625.1 (Euryarchaeota); 3 of 7 orthologous groups of one pathway present.

- Dcd, dCTP deaminase (COG0717; EC 3.5.4.13): NMAG_RS06415 (WP_004267981.1, 160 aa), NMAG_RS11570 (WP_004215445.1, 200 aa)
- ThyA, Thymidylate synthase (COG0207; EC 2.1.1.45): NMAG_RS14425 (WP_004214773.1, 342 aa)
- Tmk, Thymidylate kinase (COG0125; EC 2.7.4.9): NMAG_RS12640 (WP_004215149.1, 199 aa), NMAG_RS20685 (WP_004213516.1, 230 aa)
Not found in this genome: NrdD (COG1328), Dut (COG0756), Dut2 (COG4508), ThyX (COG1351)

Pathway or system: Thymidylate biosynthesis.
